One subsystem of 2763662.3 (emmamglass/ProbioticsAndWomensHealth), a genome-scale metabolic model of Yeguia hominis: 18 reactions and 18 genes.
The model file names no subsystems; reactions are grouped by the subsystem or pathway that their identifiers have in BiGG, VMH, KEGG or MetaCyc, so a group may be only a fragment of its pathway.
The model names genes by KEGG entries, such as capr:EQM14_08000. These are probably homologs, not this organism's own genes.

1. Rxnbwi-19.X, EC 2.7.1.23
   ATP + NAD <=> NADP + ADP + H+  (cytosol)
   Genes: capr:EQM14_08000

2. NAD diphosphatase, EC 3.6.1.22, 3.6.1.9
   H2O + NAD => AMP + 2 H+ + Nicotinamide ribonucleotide  (cytosol)
   Genes: mthd:A3224_06475

3. Nicotinamide-D-ribonucleotide amidohydrolase, EC 3.5.1.42
   Nicotinamide ribonucleotide + H2O <=> Nicotinate ribonucleotide + NH3  (cytosol)
   Genes: capr:EQM14_15610

4. Atp:Nicotinamide-Nucleotide Adenylyltransferase, Nucleus, EC 2.7.7.1, 2.7.7.18
   ATP + Nicotinate ribonucleotide => Deamido-NAD + PPi  (cytosol)
   Genes: ruk:A4V00_13525 or ccel:CCDG5_0474 or mul:MUL_3692 or smf:Smon_0517

5. Nad(+) Synthase (Glutamine-Hydrolysing), EC 6.3.5.1
   H2O + ATP + L-Glutamine + Deamido-NAD => NAD + PPi + AMP + L-Glutamate + 2 H+  (cytosol)
   Genes: cpor:BED41_01070

6. Deamino-NAD+ nucleotidohydrolase, EC 3.6.1.22, 3.6.1.9
   H2O + Deamido-NAD <=> AMP + 2 H+ + Nicotinate ribonucleotide  (cytosol)
   Genes: mthd:A3224_06475

7. Nicotinate Phosphoribosyltransferase, EC 2.4.2.11
   PPi + Nicotinate ribonucleotide <=> PRPP + Niacin  (cytosol)
   Genes: aaxa:NCTC10138_01451 or ruk:A4V00_00510

8. Nicotinamidase, EC 3.5.1.19, 3.5.1.4
   Nicotinamide + H2O <=> Niacin + NH3  (cytosol)
   Genes: afg:AFULGI_00024210 or bprl:CL2_01540

9. Nicotinate D-ribonucleoside:orthophosphate ribosyltransferase, EC 2.4.2.1
   Nicotinate D-ribonucleoside + Phosphate <=> H+ + Niacin + Ribose 1-phosphate  (cytosol)
   Genes: capr:EQM14_12430

10. N-Ribosylnicotinamide:orthophosphate ribosyltransferase, EC 2.4.2.1
   N-Ribosylnicotinamide + Phosphate <=> H+ + Nicotinamide + Ribose 1-phosphate  (cytosol)
   Genes: capr:EQM14_12430

11. Nicotinate D-ribonucleotide phosphohydrolase, EC 3.1.3.5
   H2O + Nicotinate ribonucleotide => Phosphate + Nicotinate D-ribonucleoside  (cytosol)
   Genes: bana:BARAN1_0251 or pxl:BS614_09975

12. Atp:Nicotinamide-Nucleotide Adenylyltransferase, Nucleus, EC 2.7.7.1, 2.7.7.18
   ATP + Nicotinamide ribonucleotide <=> NAD + PPi  (cytosol)
   Genes: ruk:A4V00_13525 or ccel:CCDG5_0474 or mul:MUL_3692 or smf:Smon_0517

13. ATP:N-ribosylnicotinamide 5'-phosphotransferase, EC 2.7.1.22
   ATP + N-Ribosylnicotinamide <=> ADP + H+ + Nicotinamide ribonucleotide  (cytosol)
   Genes: smf:Smon_0517

14. Nicotinamide ribonucleotide phosphohydrolase, EC 3.1.3.5
   H2O + Nicotinamide ribonucleotide <=> Phosphate + N-Ribosylnicotinamide  (cytosol)
   Genes: bana:BARAN1_0251 or pxl:BS614_09975

15. N-ribosylnicotinamide ribohydrolase, EC 3.2.2.-, 3.2.2.1
   H2O + N-Ribosylnicotinamide => beta-D-Ribofuranose + H+ + Nicotinamide  (cytosol)
   Genes: camu:CA2015_0053

16. L-aspartate:NADP+ oxidoreductase (deaminating), EC 1.4.1.21
   NADP + L-Aspartate <=> NADPH + H+ + Iminoaspartate  (cytosol)
   Genes: ldn:H9L06_04415

17. Quinolinate Synthase, EC 2.5.1.72
   Iminoaspartate + Glycerone-phosphate => Quinolinate + 2 H2O + Phosphate + H+  (cytosol)
   Genes: saga:M5M_19155

18. L-aspartate:NAD+ oxidoreductase (deaminating), EC 1.4.1.21
   NAD + L-Aspartate <=> NADH + H+ + Iminoaspartate  (cytosol)
   Genes: ldn:H9L06_04415

Genes: afg:AFULGI_00024210, bprl:CL2_01540, capr:EQM14_15610, ruk:A4V00_13525, ccel:CCDG5_0474, mul:MUL_3692, smf:Smon_0517, capr:EQM14_12430, saga:M5M_19155, capr:EQM14_08000, cpor:BED41_01070, mthd:A3224_06475, aaxa:NCTC10138_01451, ruk:A4V00_00510, bana:BARAN1_0251, pxl:BS614_09975, ldn:H9L06_04415, camu:CA2015_0053

Subsystem: Nicotinate and nicotinamide metabolism